CRISPR-Cas system in Leeuwenhoekiella palythoae F5

Genome GCF_020310025.1 (Bacteroidota); 2 of 46 orthologous groups present.

- Cas1, CRISPR-Cas system-associated integrase Cas1 (COG1518): LDL79_RS04580 (WP_225599342.1, 305 aa)
- Cas9, CRISPR-Cas system type-II protein Cas9 (COG3513): LDL79_RS04575 (WP_225599341.1, 1445 aa)
Not found in this genome: Cas3 (COG1203), Csm5 (COG1332), Cmr4 (COG1336), Csm3 (COG1337), Cas2 (COG1343), Cas10 (COG1353), Cmr1 (COG1367), Csm2 (COG1421), Cas4 (COG1468), Csx1 (COG1517), Csm4 (COG1567), Cas6 (COG1583), Cmr6 (COG1604), Cas5 (COG1688), Cmr3 (COG1769), Cas7 (COG1857), Cas3 (COG2254), Cmr5 (COG3337), Csa3 (COG3415), Cas7 (COG3649), Csm6 (COG4006), Cas4 (COG4343), Cas6a (COG5551), Cas10d (COG5930), Cas12a (COG5931), Cas3f (COG5932), Cas5f (COG5933), Cas6e (COG5934), Cas6f (COG5935), Cas7f (COG5936), Cas8a4 (COG5937), Cas8b1 (COG5938), Cas8b2 (COG5939), Cas8b3 (COG5940), Cas8c (COG5941), Cas8e (COG5942), Cas8f (COG5943), Cas8g1 (COG5944), Csb1gr7 (COG5945), Csb5gr5 (COG5946), Csc1gr5 (COG5947), Csc2gr7 (COG5948), Cse2gr11 (COG5949), Csx10gr5 (COG5950)
